phaeogem Ectocarpus subulatus: stearate biosynthesis IV
Organism: Ectocarpus subulatus
5 reactions and 22 genes.

1. fatty-acyl-ACP hydrolase (RXN-9548)
   a stearoyl-[acp] + H2O → stearate + a soluble [acyl-carrier protein] + H+  (cytosol)
   Genes: (EsuBft204_22) or (EsuBft2711_2) or (EsuBft53_37) or (EsuBft53_37 and EsuBft204_22)

2. fatty-acid--CoA ligase (octadecanoate) (RXN-16380)
   stearate + CoA + ATP → stearoyl-CoA + AMP + diphosphate  (cytosol)
   Genes: (EsuBft144_20) or (EsuBft437_25) or (EsuBft1886_4) or (EsuBft3104_2 and EsuBft681_3) or (EsuBft223_10) or (EsuBft3104_2) or (EsuBft638_9)

3. 3-oxo-stearoyl-[acyl-carrier protein] synthase (RXN-9632)
   a palmitoyl-[acp] + a malonyl-[acp] + H+ → a 3-oxooctadecanoyl-[acp] + CO2 + a soluble [acyl-carrier protein]  (cytosol)
   Genes: EsuBft213_6

4. 3-oxo-stearoyl-[acyl-carrier protein] reductase (RXN-9633)
   H+ + a 3-oxooctadecanoyl-[acp] + NADPH → a (3R)-3-hydroxyoctadecanoyl-[acp] + NADP+  (cytosol)
   Genes: (EsuBft37_39) or (EsuBft363_13) or (EsuBft295_11 and EsuBft295_12) or (EsuBft1193_8) or (EsuBft448_12) or (EsuBft295_12) or (EsuBft2361_3) or (EsuBft359_6) or (EsuBft1572_7 and EsuBft295_11 and EsuBft295_12 and EsuBft1572_9) or (EsuBft363_13 and EsuBft2361_3)

5. 3-hydroxystearoyl-[acyl-carrier protein] dehydratase (RXN-9634)
   a (3R)-3-hydroxyoctadecanoyl-[acp] → a (2E)-octadec-2-enoyl-[acp] + H2O  (cytosol)
   Genes: EsuBft501_10